Glutathione metabolism in Candidatus Pantoea floridensis

Class: Sulfur metabolism. Proteins placed by automatic annotation (unreviewed entries).

Member: gamma-glutamyltransferase (EC 2.3.2.2); glutathione gamma-glutamate hydrolase (EC 3.4.19.13). Genes: SAMN06273570_1481 (A0A286BSK5), SAMN06273570_3472 (A0A286BY18)
  an N-terminal (5-L-glutamyl)-[peptide] + an alpha-amino acid = 5-L-glutamyl amino acid + an N-terminal L-alpha-aminoacyl-[peptide] [RHEA:23904]
  glutathione + H2O = L-cysteinylglycine + L-glutamate [RHEA:28807]
  an S-substituted glutathione + H2O = an S-substituted L-cysteinylglycine + L-glutamate [RHEA:59468]
